Organism: Crinalium epipsammum PCC 9333, genome GCF_000317495.1 (Cyanobacteriota); 22 of 26 orthologous groups of one pathway present.

- AlaS, Alanyl-tRNA synthetase (COG0013; EC 6.1.1.7): CRI9333_RS14325 (WP_015203876.1, 883 aa)
- AsnS, Aspartyl/asparaginyl-tRNA synthetase (COG0017; EC 6.1.1.22): CRI9333_RS08705 (WP_015202795.1, 463 aa)
- ArgS, Arginyl-tRNA synthetase (COG0018; EC 6.1.1.19): CRI9333_RS23040 (WP_015205565.1, 585 aa)
- AspS, Aspartyl-tRNA synthetase (COG0173; EC 6.1.1.12): CRI9333_RS00285 (WP_015201204.1, 595 aa)
- CysS, Cysteinyl-tRNA synthetase (COG0215; EC 6.1.1.16): CRI9333_RS28330 (WP_015202905.1, 632 aa)
- GatA, Asp-tRNAAsn/Glu-tRNAGln amidotransferase A subunit or related amidase (COG0154; EC 6.3.5.7): CRI9333_RS15370 (WP_015204088.1, 486 aa), CRI9333_RS16055 (WP_015204222.1, 473 aa)
- GatB, Asp-tRNAAsn/Glu-tRNAGln amidotransferase B subunit (COG0064): CRI9333_RS22135 (WP_015205388.1, 494 aa)
- GatC, Asp-tRNAAsn/Glu-tRNAGln amidotransferase C subunit (COG0721): CRI9333_RS19210 (WP_015204835.1, 96 aa)
- GlyS, Glycyl-tRNA synthetase beta subunit (COG0751; EC 6.1.1.14): CRI9333_RS21030 (WP_041226150.1, 715 aa)
- GlyQ, Glycyl-tRNA synthetase alpha subunit (COG0752; EC 6.1.1.14): CRI9333_RS19245 (WP_015204839.1, 293 aa)
- HisS, Histidyl-tRNA synthetase (COG0124; EC 6.1.1.21): CRI9333_RS15820 (WP_015204175.1, 429 aa)
- IleS, Isoleucyl-tRNA synthetase (COG0060; EC 6.1.1.5): CRI9333_RS10620 (WP_051035448.1, 935 aa)
- LysU, Lysyl-tRNA synthetase (class II) (COG1190; EC 6.1.1.6): CRI9333_RS01100 (WP_015201364.1, 516 aa)
- MetG, Methionyl-tRNA synthetase (COG0143; EC 6.1.1.10): CRI9333_RS12685 (WP_015203568.1, 530 aa)
- PheS, Phenylalanyl-tRNA synthetase alpha subunit (COG0016; EC 6.1.1.20): CRI9333_RS09825 (WP_015203013.1, 334 aa)
- PheT, Phenylalanyl-tRNA synthetase beta subunit (COG0072; EC 6.1.1.20): CRI9333_RS18525 (WP_015204701.1, 815 aa)
- ProS, Prolyl-tRNA synthetase (COG0442; EC 6.1.1.15): CRI9333_RS11445 (WP_015203326.1, 605 aa)
- SerS, Seryl-tRNA synthetase (COG0172; EC 6.1.1.11): CRI9333_RS01015 (WP_015201347.1, 428 aa)
- TrpS, Tryptophanyl-tRNA synthetase (COG0180; EC 6.1.1.2): CRI9333_RS15580 (WP_015204129.1, 335 aa)
- TyrS, Tyrosyl-tRNA synthetase (COG0162; EC 6.1.1.1): CRI9333_RS04140 (WP_015201904.1, 413 aa)
- ThrS, Threonyl-tRNA synthetase (COG0441; EC 6.1.1.3): CRI9333_RS06840 (WP_015202435.1, 608 aa)
- ValS, Valyl-tRNA synthetase (COG0525; EC 6.1.1.9): CRI9333_RS00275 (WP_015201202.1, 910 aa)
Not found in this genome: GRS1 (COG0423), LeuS (COG0495), LysS (COG1384), SepRS (COG2024)

Pathway or system: Aminoacyl-tRNA synthetases.
